AGORA2 Leptotrichia wadei F0279: Squalene and cholesterol synthesis
Organism: Leptotrichia wadei F0279
5 reactions and 6 genes.
Reactions are grouped by the subsystem they have in other AGORA2 strains.

1. Hydroxymethylglutaryl CoA synthase (HMGCOAS), EC 2.3.3.10
   CoA + H+ + Hydroxymethylglutaryl-CoA <-> Acetoacetyl-CoA + Acetyl-CoA + H2O  (cytoplasm)
   Genes: HMPREF9015_RS08425

2. Mevalonate Kinase (ATP) Cytosol (MEVK1c)
   ATP + (R)-mevalonate -> (R)-5-phosphonatomevalonate(3-) + ADP + H+  (cytoplasm)
   Genes: HMPREF9015_RS09755

3. Phosphomevalonate Kinase, Cytosol (PMEVKc)
   (R)-5-phosphonatomevalonate(3-) + ATP -> (R)-5-Diphosphomevalonate + ADP  (cytoplasm)
   Genes: HMPREF9015_RS00535

4. Diphosphomevalonate Decarboxylase, Cytosol (DPMVDc)
   (R)-5-Diphosphomevalonate + ATP -> ADP + CO2 + Isopentenyl diphosphate + phosphate  (cytoplasm)
   Genes: HMPREF9015_RS09750

5. Isopentenyl-Diphosphate D-Isomerase (IPDDI), EC 5.3.3.2
   Isopentenyl diphosphate <-> Dimethylallyl diphosphate  (cytoplasm)
   Genes: HMPREF9015_RS10205 or HMPREF9015_RS00540